L-phenylalanine biosynthesis in Paenibacillus antarcticus

Class: Amino-acid biosynthesis. Proteins placed by automatic annotation (unreviewed entries).

Sub-pathway: phenylpyruvate from prephenate
Step 1 of 1: prephenate dehydratase (EC 4.2.1.51). Genes: pheA (PBAT_00010, A0A168QQC0)
  prephenate + H(+) = 3-phenylpyruvate + CO2 + H2O [RHEA:21648]
